# Biosynthesis of various plant secondary metabolites - Escherichia ruysiae
KEGG pathway eruy00999
Organism: Escherichia ruysiae (Prokaryotes > Bacteria > Enterobacteria > Escherichia)
The steps and any description are KEGG's general ones. This genome's genes are matched to them by orthology.
Class: Metabolism > Biosynthesis of other secondary metabolites

Reactions:
L-Methionine => S-Adenosyl-L-methionine. Orthophosphate + Diphosphate + S-Adenosyl-L-methionine <=> ATP + L-Methionine + H2O (R00177, EC 2.5.1.6). Catalysed by S-adenosylmethionine synthetase: metK (OSH18_17070).
cis-beta-D-Glucosyl-2-hydroxycinnamate => cis-2-Hydroxycinnamate. cis-beta-D-Glucosyl-2-hydroxycinnamate + H2O <=> cis-2-Hydroxycinnamate + D-Glucose (R04998, EC 3.2.1.21). Catalysed by beta-glucosidase: bglX (OSH18_20645).
3-Dehydroshikimate => 3,5-Dehydroshikimate. 3-Dehydroshikimate + NADP+ <=> 3,5-Dehydroshikimate + NADPH + H+ (R12885, EC 1.1.1.25). Catalysed by shikimate dehydrogenase: aroE (OSH18_10560).
